Pathway: Arginine biosynthesis - Lignipirellula cremea
KEGG pathway lcre00220
Organism: Lignipirellula cremea (Prokaryotes > Bacteria > Planctomycetota > Lignipirellula)
Genes are placed on KEGG's reference pathway by orthology. The organism may not use every step.
Class: Metabolism > Amino acid metabolism

## Ornithine-ammonia cycle (module M00978, complete in this genome)
1. Ammonia => L-Glutamine. ATP + L-Glutamate + Ammonia <=> ADP + Orthophosphate + L-Glutamine (R00253, EC 6.3.1.2). Catalysed by glutamine synthetase: glnA (Pla8534_33450), glnII (Pla8534_52080).
2. L-Glutamine => Carbamoyl phosphate. 2 ATP + L-Glutamine + HCO3- + H2O <=> 2 ADP + Orthophosphate + L-Glutamate + Carbamoyl phosphate (R00575, EC 6.3.5.5). Catalysed by carbamoyl-phosphate synthase large subunit: carB (Pla8534_56230); carbamoyl-phosphate synthase small subunit: carA (Pla8534_17970).
3. Carbamoyl phosphate => L-Citrulline. Carbamoyl phosphate + L-Ornithine <=> Orthophosphate + L-Citrulline (R01398, EC 2.1.3.3). Catalysed by ornithine carbamoyltransferase: argF (Pla8534_41430).
4. L-Citrulline => N-(L-Arginino)succinate. ATP + L-Citrulline + L-Aspartate <=> AMP + Diphosphate + N-(L-Arginino)succinate (R01954, EC 6.3.4.5). Catalysed by argininosuccinate synthase: argG (Pla8534_30460).
5. N-(L-Arginino)succinate => L-Arginine. N-(L-Arginino)succinate <=> Fumarate + L-Arginine (R01086, EC 4.3.2.1). Catalysed by argininosuccinate lyase: Pla8534_50990.
6. L-Arginine => CO2 + Ammonia. L-Arginine + 2 H2O <=> L-Ornithine + CO2 + 2 Ammonia (R13308, EC 3.5.3.27). Catalysed by arginine dihydrolase: Pla8534_16220.

## Ornithine biosynthesis, glutamate => ornithine (module M00028, complete in this genome)
1. L-Glutamate => N-Acetyl-L-glutamate. Acetyl-CoA + L-Glutamate <=> CoA + N-Acetyl-L-glutamate (R00259, EC 2.3.1.1). Catalysed by glutamate N-acetyltransferase / amino-acid N-acetyltransferase: argJ (Pla8534_41240); N-acetylglutamate synthase: ypeA (Pla8534_25580).
2. N-Acetyl-L-glutamate => N-Acetyl-L-glutamate 5-phosphate. ATP + N-Acetyl-L-glutamate <=> ADP + N-Acetyl-L-glutamate 5-phosphate (R02649, EC 2.7.2.8). Catalysed by acetylglutamate kinase: argB (Pla8534_41410).
3. N-Acetyl-L-glutamate 5-phosphate => N-Acetyl-L-glutamate 5-semialdehyde. N-Acetyl-L-glutamate 5-semialdehyde + Orthophosphate + NADP+ <=> N-Acetyl-L-glutamate 5-phosphate + NADPH + H+ (R03443, EC 1.2.1.38). Catalysed by N-acetyl-gamma-glutamyl-phosphate reductase: argC (Pla8534_41250).
4. N-Acetyl-L-glutamate 5-semialdehyde => N-Acetylornithine. N-Acetylornithine + 2-Oxoglutarate <=> N-Acetyl-L-glutamate 5-semialdehyde + L-Glutamate (R02283, EC 2.6.1.11). Catalysed by acetylornithine/N-succinyldiaminopimelate aminotransferase: argD (Pla8534_41420).
5. N-Acetylornithine <=> L-Ornithine. N-Acetylornithine + L-Glutamate <=> L-Ornithine + N-Acetyl-L-glutamate (R02282, EC 2.3.1.35). Catalysed by glutamate N-acetyltransferase / amino-acid N-acetyltransferase: argJ.

## Further reactions
- L-Glutamate <=> Ammonia. L-Glutamate + NAD+ + H2O <=> 2-Oxoglutarate + Ammonia + NADH + H+ (R00243, EC 1.4.1.3). Catalysed by glutamate dehydrogenase (NAD(P)+): gdhA (Pla8534_25030).
- L-Glutamate <=> Ammonia. L-Glutamate + NADP+ + H2O <=> 2-Oxoglutarate + Ammonia + NADPH + H+ (R00248, EC 1.4.1.3). Catalysed by glutamate dehydrogenase (NAD(P)+): gdhA.
- L-Arginine <=> L-Citrulline. L-Arginine + H2O <=> L-Citrulline + Ammonia (R00552, EC 3.5.3.6). Catalysed by arginine deiminase: arcA (Pla8534_62380).
- L-Glutamine => Ammonia. L-Glutamine + H2O <=> L-Glutamate + Ammonia (R00256, EC 3.5.1.2, 6.3.5.5). Catalysed by carbamoyl-phosphate synthase large subunit: carB; carbamoyl-phosphate synthase small subunit: carA; phosphoribosylformylglycinamidine synthase subunit PurQ / glutaminase: purQ (Pla8534_45770).
- 2-Oxoglutarate => L-Glutamate. L-Aspartate + 2-Oxoglutarate <=> Oxaloacetate + L-Glutamate (R00355, EC 2.6.1.1). Catalysed by aspartate aminotransferase: Pla8534_21210; aspartate aminotransferase: aspC_1 (Pla8534_06090).

## Modules complete in this genome
- Ornithine biosynthesis, glutamate => ornithine (M00028)
- Arginine biosynthesis, ornithine => arginine (M00844)
- Ornithine-ammonia cycle (M00978)
